# Biosynthesis of various plant secondary metabolites - Marinomonas arctica
KEGG pathway mard00999
Organism: Marinomonas arctica (Prokaryotes > Bacteria > other Gammaproteobacteria > Marinomonas)
Projected from a reference pathway through KEGG orthologs, so not all of it need apply to this organism.
Class: Metabolism > Biosynthesis of other secondary metabolites

Reactions
- L-Methionine => S-Adenosyl-L-methionine. Orthophosphate + Diphosphate + S-Adenosyl-L-methionine <=> ATP + L-Methionine + H2O (R00177, EC 2.5.1.6). Catalysed by S-adenosylmethionine synthetase: IBG28_20250.
- cis-beta-D-Glucosyl-2-hydroxycinnamate => cis-2-Hydroxycinnamate. cis-beta-D-Glucosyl-2-hydroxycinnamate + H2O <=> cis-2-Hydroxycinnamate + D-Glucose (R04998, EC 3.2.1.21). Catalysed by beta-glucosidase: IBG28_01035; beta-glucosidase: IBG28_20135.
- 3-Dehydroshikimate => 3,5-Dehydroshikimate. 3-Dehydroshikimate + NADP+ <=> 3,5-Dehydroshikimate + NADPH + H+ (R12885, EC 1.1.1.25). Catalysed by shikimate dehydrogenase: aroE (IBG28_00310).
